Sorghum bicolor: enzymatic reactions outside pathways, EC 3.5

Source: SorghumCyc

Reactions:
- H2O + 1-aminocyclopropane-1-carboxylate <=> ammonia + 2-oxobutanoate (EC 3.5.99.7; 4.1.99.4-RXN)
   enzyme: 1-aminocyclopropane-1-carboxylate deaminase, encoded by Sb10g024680.1 (SB10G024680.1), Sb06g024890.2 (SB06G024890.2), Sb06g024890.1 (SB06G024890.1), Sb04g034640.1 (SB04G034640.1), Sb04g009828.1 (SB04G009828.1), Sb03g031980.1 (SB03G031980.1), Sb01g010250.1 (SB01G010250.1)
- H2O + a β-lactam <=> a substituted β-amino acid (EC 3.5.2.6; BETA-LACTAMASE-RXN)
   enzyme: lysM receptor-like kinase, putative, expressed, encoded by Sb02g029560.1 (SB02G029560.1)
   enzyme: ranBP1 domain containing protein, expressed, encoded by Sb09g004010.1 (SB09G004010.1)
   enzyme: protein kinase domain containing protein, expressed, encoded by Sb09g023520.1 (SB09G023520.1), Sb09g026141.1 (SB09G026141.1), Sb09g026160.1 (SB09G026160.1), Sb09g026170.1 (SB09G026170.1), Sb09g026180.1 (SB09G026180.1), Sb08g018590.1 (SB08G018590.1), Sb08g018610.1 (SB08G018610.1), Sb04g003680.1 (SB04G003680.1)
   enzyme: protein-tyrosine kinase activity, encoded by Sb08g000290.1 (SB08G000290.1)
   enzyme: pentatricopeptide repeat protein PPR986-12, putative, expressed, encoded by Sb08g002505.1 (SB08G002505.1), Sb04g032600.1 (SB04G032600.1)
   enzyme: kinase, encoded by Sb05g000280.1 (SB05G000280.1)
   enzyme: EIN3-binding F-box protein 1, putative, expressed, encoded by Sb05g025540.1 (SB05G025540.1)
- H2O + N-formyl-L-methionine <=> L-methionine + formate (EC 3.5.1.31; FORMYLMETHIONINE-DEFORMYLASE-RXN)
   enzyme: formylmethionine deformylase, encoded by Sb03g029040.1 (SB03G029040.1), Sb02g041130.1 (SB02G041130.1)
- H2O + formamide <=> ammonia + formate (EC 3.5.1.49; FORMAMIDASE-RXN)
   enzyme: formamidase, encoded by Sb03g035530.1 (SB03G035530.1), Sb03g035520.1 (SB03G035520.1), Sb03g035510.1 (SB03G035510.1)
- H2O + a ceramide <=> sphingosine + a carboxylate (EC 3.5.1.23; CERAMIDASE-RXN)
   enzyme: ceramidase, encoded by Sb03g028410.1 (SB03G028410.1), Sb03g028400.2 (SB03G028400.2), Sb03g028400.1 (SB03G028400.1)
- an N-acyl-L-amino acid + H2O <=> a carboxylate + an L-amino acid (EC 3.5.1.14; AMINOACYLASE-RXN)
   enzyme: aminoacylase-1, putative, expressed, encoded by Sb10g006970.1 (SB10G006970.1), Sb07g027550.1 (SB07G027550.1)
- H2O + a monocarboxylic-acid-amide <=> ammonia + a monocarboxylate (EC 3.5.1.4; AMIDASE-RXN)
   enzyme: amidase, putative, encoded by Sb02g033200.1 (SB02G033200.1), Sb02g033210.1 (SB02G033210.1), Sb02g033220.1 (SB02G033220.1), Sb01g025910.1 (SB01G025910.1), Sb06g002860.1 (SB06G002860.1), Sb06g002870.1 (SB06G002870.1)
   enzyme: expressed protein, encoded by Sb02g039510.1 (SB02G039510.1), Sb01g010650.1 (SB01G010650.1), Sb04g027520.1 (SB04G027520.1), Sb04g027530.1 (SB04G027530.1)
   enzyme: glutamyl-tRNA, putative, expressed, encoded by Sb08g004400.1 (SB08G004400.1), Sb06g000410.1 (SB06G000410.1), Sb06g030390.1 (SB06G030390.1), Sb05g004540.1 (SB05G004540.1)
   enzyme: amidase, putative, expressed, encoded by Sb05g020350.1 (SB05G020350.1)
- H2O + formyl-L-methionyl peptide <=> methionyl peptide + formate (EC 3.5.1.88; 3.5.1.88-RXN)
   enzyme: peptide deformylase, chloroplast precursor, putative, expressed, encoded by Sb03g029040.1 (SB03G029040.1)
   enzyme: PH domain containing protein, expressed, encoded by Sb02g002610.1 (SB02G002610.1), Sb01g012500.1 (SB01G012500.1), Sb01g012500.2 (SB01G012500.2)
   enzyme: peptide deformylase, mitochondrial precursor, putative, expressed, encoded by Sb02g041130.1 (SB02G041130.1)
- Peptide-N4-(N-acetyl-β-glucosaminyl)asparagine amidase (EC 3.5.1.52; 3.5.1.52-RXN)
   enzyme: transglutaminase-like superfamily protein, expressed, encoded by Sb02g033840.1 (SB02G033840.1)
- a peptidoglycan + H2O <=> N-acetylmuramate + a peptide (EC 3.5.1.28; 3.5.1.28-RXN)
   enzyme: ATP-binding cassette sub-family B member 10, mitochondrial precursor, putative, expressed, encoded by Sb03g023740.1 (SB03G023740.1)
